A pathway in Danio rerio.

Interactions (the order is not curated; it follows the arrows of the diagram):
1. [Peroxisomal beta-oxidation of hexacosanoyl-CoA] [peroxisome] is converted to tetracosanoyl-CoA [peroxisome]
2. tetracosanoyl-CoA [peroxisome] + O₂ [peroxisome] leads to (2E)-tetracosenoyl-CoA [peroxisome] + H₂O₂ [peroxisome] (catalysed by acox1 [peroxisome])
3. (2E)-tetracosenoyl-CoA [peroxisome] + H₂O [peroxisome] leads to 3-hydroxytetracosanoyl-CoA [peroxisome] (catalysed by hsd17b4 [peroxisome])
4. 3-hydroxytetracosanoyl-CoA [peroxisome] + NAD+ [peroxisome] leads to 3-ketotetracosanoyl-CoA [peroxisome] + NADH [peroxisome] (catalysed by hsd17b4 [peroxisome])
5. 3-ketotetracosanoyl-CoA [peroxisome] + CoA-SH [peroxisome] leads to docosanoyl-CoA [peroxisome] + acetyl-CoA [peroxisome] (catalysed by acaa1 [peroxisome], scp2b [peroxisome])
6. docosanoyl-CoA [peroxisome] is converted to [Peroxisomal beta-oxidation of docosanoyl-CoA] [peroxisome]

Genes and proteins (4): hsd17b4, acaa1, scp2b, acox1

Metabolites: NAD+ (CHEBI:15846), O₂ (CHEBI:15379), tetracosanoyl-CoA (CHEBI:52974), docosanoyl-CoA (PubChem-compound 24892788), acetyl-CoA (CHEBI:15351), H₂O (CHEBI:15377), CoA-SH (CHEBI:15346), 3-hydroxytetracosanoyl-CoA (CHEBI:52326), (2E)-tetracosenoyl-CoA (HMDB0062231), H₂O₂ (CHEBI:16240), 3-ketotetracosanoyl-CoA (CHEBI:52329), NADH (CHEBI:16908)

This is the pathway: Peroxisomal beta-oxidation of tetracosanoyl-CoA
Danio rerio pathway, WikiPathways WP1941
This pathway was inferred from Homo sapiens pathway WP1941.gpml (WP1941_r139661) with a 100.0% conversion rate.
Classified as: fatty acid beta degradation pathway

Linked pathways: Peroxisomal beta-oxidation of hexacosanoyl-CoA; Peroxisomal beta-oxidation of docosanoyl-CoA
Diagram labels: Peroxisome